1,4-dihydroxy-2-naphthoate biosynthesis in Cupriavidus necator H16

Class: Quinol/quinone metabolism. Proteins placed by automatic annotation (unreviewed entries).

Sub-pathway: 1,4-dihydroxy-2-naphthoate from chorismate
Step 6 of 7: 1,4-dihydroxy-2-naphthoyl-CoA synthase (EC 4.1.3.36). Genes: menB (H16_B1695, Q0K0J4)
  2-succinylbenzoyl-CoA + H(+) = 1,4-dihydroxy-2-naphthoyl-CoA + H2O [RHEA:26562]
